MapMan bin: Protein biosynthesis > ribosome biogenesis > small ribosomal subunit (SSU) > SSU processome > pre-40S ribosomal subunit nuclear assembly > assembly factor (UTP2/NOP14)
Species: Schrenkiella parvula
Database: MapMan bin assignment (PLAZA 5.0)
Identifier: 17.1.3.2.1.6
Parent bin: Protein biosynthesis > ribosome biogenesis > small ribosomal subunit (SSU) > SSU processome > pre-40S ribosomal subunit nuclear assembly

Genes assigned to this bin (1):
- Sp5g24170
